Pyridoxal 5'-phosphate salvage in Hyalangium minutum

Class: Cofactor metabolism. Proteins placed by automatic annotation (unreviewed entries).

Other members. Genes: DB31_1391 (A0A085WC62)
